Acarbose and validamycin biosynthesis - Priestia koreensis
KEGG pathway pks00525
Organism: Priestia koreensis (Prokaryotes > Bacteria > Bacilli > Priestia)
Projected from a reference pathway through KEGG orthologs, so not all of it need apply to this organism.
Class: Metabolism > Biosynthesis of other secondary metabolites

## Reactions
* D-Glucose 1-phosphate => dTDP-glucose. dTTP + D-Glucose 1-phosphate <=> Diphosphate + dTDP-glucose (R02328, EC 2.7.7.24). Catalysed by glucose-1-phosphate thymidylyltransferase: IE339_04075.
* dTDP-glucose => dTDP-4-oxo-6-deoxy-D-glucose. dTDP-glucose <=> dTDP-4-oxo-6-deoxy-D-glucose + H2O (R06513, EC 4.2.1.46). Catalysed by dTDP-glucose 4,6-dehydratase: rfbB (IE339_04080).
